# Biotin metabolism - Pseudoalteromonas piscicida
KEGG pathway ppis00780
Organism: Pseudoalteromonas piscicida (Prokaryotes > Bacteria > other Gammaproteobacteria > Pseudoalteromonas)
The steps and any description are KEGG's general ones. This genome's genes are matched to them by orthology.
Class: Metabolism > Metabolism of cofactors and vitamins

## Biotin biosynthesis, pimeloyl-ACP/CoA => biotin (module M00123, complete in this genome)
(1) Pimeloyl-[acyl-carrier protein] => 8-Amino-7-oxononanoate. Pimeloyl-[acyl-carrier protein] + L-Alanine <=> 8-Amino-7-oxononanoate + Acyl-carrier protein + CO2 (R10124, EC 2.3.1.47). Catalysed by 8-amino-7-oxononanoate synthase: B1L02_08510, B1L02_14950.
(2) New starting compound: Pimeloyl-CoA => 8-Amino-7-oxononanoate. Pimeloyl-CoA + L-Alanine <=> 8-Amino-7-oxononanoate + CoA + CO2 (R03210, EC 2.3.1.47). Catalysed by 8-amino-7-oxononanoate synthase: B1L02_08510, B1L02_14950.
(3) 8-Amino-7-oxononanoate => 7,8-Diaminononanoate. S-Adenosyl-L-methionine + 8-Amino-7-oxononanoate <=> S-Adenosyl-4-methylthio-2-oxobutanoate + 7,8-Diaminononanoate (R03231, EC 2.6.1.62). Catalysed by adenosylmethionine---8-amino-7-oxononanoate aminotransferase: B1L02_08520.
(4) 7,8-Diaminononanoate => Dethiobiotin. ATP + 7,8-Diaminononanoate + CO2 <=> ADP + Orthophosphate + Dethiobiotin (R03182, EC 6.3.3.3). Catalysed by dethiobiotin synthetase: bioD (B1L02_08500).
(5) Dethiobiotin => Biotin. Dethiobiotin + Sulfur donor + 2 S-Adenosyl-L-methionine + 2 e- + 2 H+ <=> Biotin + 2 L-Methionine + 2 5'-Deoxyadenosine (R01078, EC 2.8.1.6). Catalysed by biotin synthase: bioB (B1L02_08515).

## Pimeloyl-ACP biosynthesis, BioC-BioH pathway, malonyl-ACP => pimeloyl-ACP (module M00572, partly present)
(1) Malonyl-[acyl-carrier protein] => Malonyl-[acp] methyl ester. S-Adenosyl-L-methionine + Malonyl-[acyl-carrier protein] <=> S-Adenosyl-L-homocysteine + Malonyl-[acp] methyl ester (R09543, EC 2.1.1.197). Catalysed by malonyl-CoA O-methyltransferase: B1L02_08505.
(2) Malonyl-[acp] methyl ester => 3-Ketoglutaryl-[acp] methyl ester. Malonyl-[acp] methyl ester + Malonyl-[acyl-carrier protein] <=> 3-Ketoglutaryl-[acp] methyl ester + CO2 + Acyl-carrier protein (R10115, EC 2.3.1.179, 2.3.1.41). Catalysed by 3-oxoacyl-[acyl-carrier-protein] synthase I: B1L02_06210; 3-oxoacyl-[acyl-carrier-protein] synthase II: fabF (B1L02_06835), B1L02_11420.
(3) 3-Ketoglutaryl-[acp] methyl ester => 3-Hydroxyglutaryl-[acp] methyl ester. 3-Ketoglutaryl-[acp] methyl ester + NADPH + H+ <=> 3-Hydroxyglutaryl-[acp] methyl ester + NADP+ (R10116, EC 1.1.1.100). Catalysed by 3-oxoacyl-[acyl-carrier protein] reductase: fabG (B1L02_06825), fabG (B1L02_09190), B1L02_10990, B1L02_11440, B1L02_14435.
(4) 3-Hydroxyglutaryl-[acp] methyl ester => Enoylglutaryl-[acp] methyl ester. 3-Hydroxyglutaryl-[acp] methyl ester <=> Enoylglutaryl-[acp] methyl ester + H2O (R10117, EC 4.2.1.59). Catalysed by 3-hydroxyacyl-[acyl-carrier-protein] dehydratase: fabZ (B1L02_05545), B1L02_11435.
(5) Enoylglutaryl-[acp] methyl ester => Glutaryl-[acp] methyl ester. Reaction R10118. No gene is listed for this step.
(6) Glutaryl-[acp] methyl ester => 3-Ketopimeloyl-[acp] methyl ester. Glutaryl-[acp] methyl ester + Malonyl-[acyl-carrier protein] <=> 3-Ketopimeloyl-[acp] methyl ester + CO2 + Acyl-carrier protein (R10119, EC 2.3.1.179, 2.3.1.41). Catalysed by 3-oxoacyl-[acyl-carrier-protein] synthase I: B1L02_06210; 3-oxoacyl-[acyl-carrier-protein] synthase II: fabF, B1L02_11420.
(7) 3-Ketopimeloyl-[acp] methyl ester => 3-Hydroxypimeloyl-[acp] methyl ester. 3-Ketopimeloyl-[acp] methyl ester + NADPH + H+ <=> 3-Hydroxypimeloyl-[acp] methyl ester + NADP+ (R10120, EC 1.1.1.100). Catalysed by 3-oxoacyl-[acyl-carrier protein] reductase: fabG, B1L02_10990, B1L02_11440, B1L02_14435.
(8) 3-Hydroxypimeloyl-[acp] methyl ester => Enoylpimeloyl-[acp] methyl ester. 3-Hydroxypimeloyl-[acp] methyl ester <=> Enoylpimeloyl-[acp] methyl ester + H2O (R10121, EC 4.2.1.59). Catalysed by 3-hydroxyacyl-[acyl-carrier-protein] dehydratase: fabZ, B1L02_11435.
(9) Enoylpimeloyl-[acp] methyl ester => Pimeloyl-[acyl-carrier protein] methyl ester. Reaction R10122. No gene is listed for this step.
(10) Pimeloyl-[acyl-carrier protein] methyl ester => Pimeloyl-[acyl-carrier protein]. Pimeloyl-[acyl-carrier protein] methyl ester + H2O <=> Pimeloyl-[acyl-carrier protein] + Methanol (R09725, EC 3.1.1.85). Catalysed by pimeloyl-[acyl-carrier protein] methyl ester esterase: bioH (B1L02_01790).

## Further reactions
* 8-Amino-7-(carboxyamino)nonanoate => Dethiobiotin. 8-Amino-7-(carboxyamino)nonanoate + ATP <=> Dethiobiotin + ADP + Orthophosphate (R12934, EC 6.3.3.3). Catalysed by dethiobiotin synthetase: bioD.
* Biotin => Biotinyl-5'-AMP. ATP + Biotin <=> Diphosphate + Biotinyl-5'-AMP (R01074, EC 6.3.4.15). Catalysed by BirA family transcriptional regulator, biotin operon repressor / biotin---[acetyl-CoA-carboxylase] ligase: B1L02_01035.
* Biotinyl-5'-AMP => Holo-[carboxylase]. Biotinyl-5'-AMP + Apo-[carboxylase] <=> AMP + Holo-[carboxylase] (R05145, EC 6.3.4.15). Catalysed by BirA family transcriptional regulator, biotin operon repressor / biotin---[acetyl-CoA-carboxylase] ligase: B1L02_01035.

## Modules complete in this genome
* Biotin biosynthesis, pimeloyl-ACP/CoA => biotin (M00123)
